Phosphate and sulfur in Gordonia sihwensis NBRC 108236
Subsystem of EMBL GEMs Gordonia sihwensis NBRC 108236, a genome-scale metabolic model of Gordonia sihwensis NBRC 108236. It holds 8 reactions and 2 genes.
The model file names no subsystems; reactions are grouped by the subsystem or pathway that their identifiers have in BiGG, VMH, KEGG or MetaCyc, so a group may be only a fragment of its pathway.

reaction | equation | compartment | EC | gene rule | PMID
FMN dependent monooxygenase  ethanesulfonate | O2 + Ethanesulfonate + Flavin mononucleotide reduced => Acetaldehyde + FMN + H+ + H2O + Sulfite | cytosol | - | WP_006894978.1 | -
Sulfite reductase  NADPH2 | 4 H+ + 3 NADPH + Sulfite => 3 H2O + Hydrogen sulfide + 3 NADP+ | cytosol | 1.8.1.2 | WP_006896412.1 | -
FmnRD dependent monooxygenase  methanesulfonate | Methanesulfonate + O2 + Flavin mononucleotide reduced => Formaldehyde + FMN + H+ + H2O + Sulfite | cytosol | - | WP_006894978.1 | -
FMN dependent monooxygenase  butanesulfonate | O2 + Butanesulfonate + Flavin mononucleotide reduced => Butanal + FMN + H+ + H2O + Sulfite | cytosol | - | WP_006894978.1 | -
FMN dependent monooxygenase  hexanesulfonate | O2 + Flavin mononucleotide reduced + Hexanesulfonate => FMN + H+ + H2O + Sulfite + Hexanal | cytosol | - | WP_006894978.1 | -
FMN dependent monooxygenase  taurine | O2 + Taurine + Flavin mononucleotide reduced => FMN + H+ + H2O + Sulfite + Aminoacetaldehyde | cytosol | - | WP_006894978.1 | -
FMN dependent monooxygenase  sulfoacetate | O2 + Flavin mononucleotide reduced + Sulfoacetate => FMN + Glyoxylate + H+ + H2O + Sulfite | cytosol | - | WP_006894978.1 | -
FMN dependent monooxygenase  isethionate | O2 + Flavin mononucleotide reduced + Isethionate => FMN + Glycolaldehyde + H+ + H2O + Sulfite | cytosol | - | WP_006894978.1 | -

Genes: WP_006894978.1, WP_006896412.1